EMBL GEMs Aestuariimicrobium kwangyangense DSM 21549: Butanoate metabolism
Organism: Aestuariimicrobium kwangyangense DSM 21549
3 reactions and 1 gene.
The model file names no subsystems; reactions are grouped by the subsystem or pathway that their identifiers have in BiGG, VMH, KEGG or MetaCyc, so a group may be only a fragment of its pathway.

reaction | equation | compartment | EC | gene rule | PMID
Acetoin dehydrogenase | NAD+ + R Acetoin -> H+ + NADH + Diacetyl | cytosol | 1.1.1.303 | WP_022908745.1 | -
Acetoin dehydrogenase | NADP+ + R Acetoin -> H+ + NADPH + Diacetyl | cytosol | - | WP_022908745.1 | -
HCO3 equilibration reaction | CO2 + H2O <-> H+ + Bicarbonate | cytosol | 4.2.1.1 | none (spontaneous) | -